Organism: Mycolicibacterium cosmeticum. Proteins placed by automatic annotation (unreviewed entries).

Sub-pathway: phosphatidate from CDP-diacylglycerol
Step 1 of 1: CDP-diacylglycerol diphosphatase (EC 3.6.1.26). Genes: BN977_01961 (W9AX58)
  a CDP-1,2-diacyl-sn-glycerol + H2O = a 1,2-diacyl-sn-glycero-3-phosphate + CMP + 2 H(+) [RHEA:15221]

Pathway: CDP-diacylglycerol degradation (phospholipid metabolism) in Mycolicibacterium cosmeticum.
